# O-Antigen nucleotide sugar biosynthesis - Sideroxydans sp. CL21
KEGG pathway side00541
Organism: Sideroxydans sp. CL21 (Prokaryotes > Bacteria > Pseudomonadota > Betaproteobacteria)
Projected from a reference pathway through KEGG orthologs, so not all of it need apply to this organism.
Class: Metabolism > Glycan biosynthesis and metabolism

GDP-L-Fuc biosynthesis, GDP-Man => GDP-L-Fuc (module M01016, complete in this genome):
1. GDP-mannose => GDP-4-dehydro-6-deoxy-D-mannose. GDP-mannose <=> GDP-4-dehydro-6-deoxy-D-mannose + H2O (R00888, EC 4.2.1.47). Catalysed by GDPmannose 4,6-dehydratase: source:FIG (SIDCL21_0068).
2. GDP-4-dehydro-6-deoxy-D-mannose => GDP-L-fucose. GDP-L-fucose + NADP+ <=> GDP-4-dehydro-6-deoxy-D-mannose + NADPH + H+ (R05692, EC 1.1.1.271). Catalysed by GDP-L-fucose synthase: source:FIG (SIDCL21_0069), source:FIG (SIDCL21_1013).

Further reactions:
* dTDP-glucose => dTDP-4-oxo-6-deoxy-D-glucose. dTDP-glucose <=> dTDP-4-oxo-6-deoxy-D-glucose + H2O (R06513, EC 4.2.1.46). Catalysed by dTDP-glucose 4,6-dehydratase: source:FIG (SIDCL21_0063).
* CDP-4-dehydro-6-deoxy-D-glucose => CDP-4-dehydro-3,6-dideoxy-D-glucose. CDP-4-dehydro-3,6-dideoxy-D-glucose + NAD+ + H2O <=> CDP-4-dehydro-6-deoxy-D-glucose + NADH + H+ (R03391, EC 1.17.1.1). Catalysed by CDP-4-dehydro-6-deoxyglucose reductase, E3: source:FIG (SIDCL21_0181).
* CDP-4-dehydro-6-deoxy-D-glucose => CDP-4-dehydro-3,6-dideoxy-D-glucose. CDP-4-dehydro-3,6-dideoxy-D-glucose + NADP+ + H2O <=> CDP-4-dehydro-6-deoxy-D-glucose + NADPH + H+ (R03392, EC 1.17.1.1). Catalysed by CDP-4-dehydro-6-deoxyglucose reductase, E3: source:FIG.
* dTDP-4-dehydro-beta-L-rhamnose => dTDP-L-rhamnose. dTDP-L-rhamnose + NADP+ <=> dTDP-4-dehydro-beta-L-rhamnose + NADPH + H+ (R02777, EC 1.1.1.133). Catalysed by dTDP-4-dehydrorhamnose reductase: source:FIG (SIDCL21_0060).
* D-Mannose 1-phosphate <=> GDP-mannose. GTP + D-Mannose 1-phosphate <=> Diphosphate + GDP-mannose (R00885, EC 2.7.7.13). Catalysed by mannose-1-phosphate guanylyltransferase / mannose-6-phosphate isomerase: source:FIG (SIDCL21_0067), source:FIG (SIDCL21_1033).

Other genes on the map:
* source:FIG (SIDCL21_1632): ID:fig|6666666.470149.peg.1632 [K01784; EC 5.1.3.2]
* source:FIG (SIDCL21_1656): ID:fig|6666666.470149.peg.1656 [K01784; EC 5.1.3.2]
* source:FIG (SIDCL21_1789): ID:fig|6666666.470149.peg.1789 [K01784; EC 5.1.3.2]

Modules complete in this genome:
* GDP-L-Fuc biosynthesis, GDP-Man => GDP-L-Fuc (M01016)
